One subsystem of EMBL GEMs Azoarcus toluclasticus ATCC 700605 MF63, a genome-scale metabolic model of Azoarcus toluclasticus ATCC 700605 MF63: 13 reactions and 11 genes.
The model file names no subsystems; reactions are grouped by the subsystem or pathway that their identifiers have in BiGG, VMH, KEGG or MetaCyc, so a group may be only a fragment of its pathway.

1. Benzoate 1,2-dioxygenase, EC 1.14.12.10
   H+ + NADH + O2 + Benzoate -> NAD+ + Cis-1,2-Dihydroxycyclohexa-3,5-diene-1-carboxylate  (cytosol)
   Genes: (WP_018992066.1 and WP_018992900.1) or (WP_018989551.1 and WP_018992065.1 and WP_018992066.1)

2. 1,2-dihydrodihydroxybenzoate dehydrogenase, EC 1.3.1.25
   NAD+ + Cis-1,2-Dihydroxycyclohexa-3,5-diene-1-carboxylate -> CO2 + NADH + Catechol  (cytosol)
   Genes: WP_018990612.1

3. Catechol 1,2-dioxygenase;, EC 1.13.11.1
   O2 + Catechol -> 2 H+ + Cis,cis-Muconate  (cytosol)

4. Muconate cycloisomerase, EC 5.5.1.1
   H+ + Cis,cis-Muconate <-> Mucolactone  (cytosol)
   Genes: WP_018989608.1

5. Mucolactone isomerase, EC 5.3.3.4
   Mucolactone <-> 5-Oxo-4,5-dihydrofuran-2-acetate  (cytosol)

6. 3-oxoadipate enol-lactone hydrolase, EC 3.1.1.24
   H2O + 5-Oxo-4,5-dihydrofuran-2-acetate -> H+ + 3-Oxoadipate  (cytosol)
   Genes: WP_026295941.1

7. 3-oxoadipate CoA-transferase, EC 2.8.3.6
   Succinyl-CoA + 3-Oxoadipate -> 3-Oxoadipyl-CoA + Succinate  (cytosol)

8. Coniferyl alcohol dehydrogenase
   NAD+ + Coniferol -> H+ + NADH + Coniferyl aldehyde  (cytosol)

9. Coniferyl aldehyde dehydrogenase, EC 1.2.1.68
   H2O + NAD+ + Coniferyl aldehyde -> 2 H+ + NADH + Ferulate  (cytosol)
   Genes: WP_026296241.1

10. Feruloyl coenzyme A synthetase  AMP forming, EC 6.2.1.34
   ATP + CoA + Ferulate -> AMP + Diphosphate + Feruloyl-CoA  (cytosol)
   Genes: WP_018989906.1

11. Enoyl coa hydratasealdolase, EC 4.1.2.41
   H2O + Feruloyl-CoA -> Acetyl-CoA + Vanillin  (cytosol)

12. VanillinNAD oxidoreductase, EC 1.2.1.67
   H2O + NAD+ + Vanillin -> 2 H+ + NADH + Vanillate  (cytosol)

13. Vanillateoxygen oxidoreductase  demethylating, EC 1.14.13.82
   H+ + NADH + O2 + Vanillate -> Formaldehyde + H2O + NAD+ + 3,4-Dihydroxybenzoate  (cytosol)
   Genes: WP_018990636.1 and WP_018992064.1

Genes: WP_018992066.1, WP_018992900.1, WP_018989551.1, WP_018992065.1, WP_018990612.1, WP_026296241.1, WP_018989906.1, WP_018989608.1, WP_026295941.1, WP_018990636.1, WP_018992064.1

Subsystem: Aromatic Compounds Degradation, B Ketoadipate pathway